L-homoserine biosynthesis

Organism: Medicago truncatula
Source: MtruncatulaCyc table of 20230103 (computationally predicted pathway/genome database)

Reaction steps:
1. L-aspartate + ATP => L-aspartyl-4-phosphate + ADP (EC 2.7.2.4; ASPARTATEKIN-RXN)
   enzyme: aspartate kinase, encoded by MtrunA17_Chr3g0121961, MtrunA17_Chr6g0461951, MtrunA17_Chr7g0252051, MtrunA17_Chr8g0377971
2. L-aspartyl-4-phosphate + NADPH + H+ <=> L-aspartate 4-semialdehyde + phosphate + NADP+ (EC 1.2.1.11; ASPARTATE-SEMIALDEHYDE-DEHYDROGENASE-RXN)
   enzyme: aspartate-semialdehyde dehydrogenase, encoded by MtrunA17_Chr8g0392071
3. L-aspartate 4-semialdehyde + NAD(P)H + H+ => L-homoserine + NAD(P)+ (EC 1.1.1.3; HOMOSERDEHYDROG-RXN)
   enzyme: homoserine dehydrogenase, encoded by MtrunA17_Chr3g0118521, MtrunA17_Chr3g0121961, MtrunA17_Chr8g0377971

Genes (6): MtrunA17_Chr3g0121961, MtrunA17_Chr6g0461951, MtrunA17_Chr7g0252051, MtrunA17_Chr8g0377971, MtrunA17_Chr8g0392071, MtrunA17_Chr3g0118521

Identifier: HOMOSERSYN-PWY
Pathway class: Other Amino Acid Biosynthesis
Part of: superpathway of L-isoleucine biosynthesis I; superpathway of L-lysine, L-threonine and L-methionine biosynthesis II; superpathway of L-threonine biosynthesis
Linked pathways: L-homoserine -> L-methionine biosynthesis I -> L-threonine biosynthesis; L-homoserine -> L-threonine biosynthesis -> L-methionine biosynthesis I; L-aspartate -> L-aspartate biosynthesis
Evidence in the reference record: experimental

Summary (from the reference record of this pathway):
General Background: The amino-acid L-aspartate is central to the synthesis of several other amino-acids (see superpathway of lysine, threonine and methionine biosynthesis II), amongst those are L-threonine and L-methionine. Both of these compounds are synthesized from L-homoserine via O-phospho-L-homoserine. The pathway presented here shows the conversion of L-aspartate into O-phospho-L-homoserine. Although this pathway is composed of three catalytic steps, in bacteria and plant, the first (EC 2.7.2.4) and third (EC 1.1.1.3) of these steps are catalyzed by a multifunctional enzyme [PMID 16216875].
